Membrane bioenergetics in Halalkalibacillus halophilus DSM 18494
Subsystem of EMBL GEMs Halalkalibacillus halophilus DSM 18494, a genome-scale metabolic model of Halalkalibacillus halophilus DSM 18494. It holds 3 reactions and 2 genes.
The model file names no subsystems; reactions are grouped by the subsystem or pathway that their identifiers have in BiGG, VMH, KEGG or MetaCyc, so a group may be only a fragment of its pathway.

1. FMN reductase  NADPH dependent (FMNRy)
   FMN + H+ + Nicotinamide adenine dinucleotide phosphate - reduced => Nicotinamide adenine dinucleotide phosphate + Flavin mononucleotide reduced  (cytosol)
   Genes: WP_027963017.1

2. Menaquinol oxidase  71 protons (CYTB_B2)
   2 H+ [cytosol] + 0.5 O2 [cytosol] + Menaquinol 7 [cytosol] => H2O [cytosol] + 2 H+ [extracellular space] + Menaquinone 7 [cytosol]

3. NADH dehydrogenase  Menaquinone 7  no proton (NADH4)
   H+ + Nicotinamide adenine dinucleotide - reduced + Menaquinone 7 => Nicotinamide adenine dinucleotide + Menaquinol 7  (cytosol)
   Genes: WP_027964355.1